One subsystem of EMBL GEMs Pelagibacterium luteolum CGMCC 1 10267, a genome-scale metabolic model of Pelagibacterium luteolum CGMCC 1 10267: 4 reactions and 5 genes.
The model file names no subsystems; reactions are grouped by the subsystem or pathway that their identifiers have in BiGG, VMH, KEGG or MetaCyc, so a group may be only a fragment of its pathway.

1. Glutamine synthetase, EC 6.3.1.2
   ATP + L-Glutamate + Ammonium → ADP + L-Glutamine + H+ + Phosphate  (cytosol)
   Genes: WP_090596051.1

2. Glutamate synthase (NADPH), EC 1.4.1.13
   2-Oxoglutarate + L-Glutamine + H+ + NADPH → 2 L-Glutamate + NADP+  (cytosol)
   Genes: WP_090596943.1 and WP_090596945.1

3. Glutamate dehydrogenase  NAD, EC 1.4.1.4
   L-Glutamate + H2O + NAD+ → 2-Oxoglutarate + H+ + NADH + Ammonium  (cytosol)
   Genes: WP_090590702.1

4. Glutamate dehydrogenase (NADP), EC 1.4.1.4
   L-Glutamate + H2O + NADP+ ⇌ 2-Oxoglutarate + H+ + NADPH + Ammonium  (cytosol)
   Genes: WP_090597614.1

Genes: WP_090596051.1, WP_090590702.1, WP_090597614.1, WP_090596943.1, WP_090596945.1

Subsystem: Glutamate metabolism